Valine, leucine, and isoleucine metabolism in Virgibacillus pantothenticus DSM 26
Subsystem of EMBL GEMs Virgibacillus pantothenticus DSM 26, a genome-scale metabolic model of Virgibacillus pantothenticus DSM 26. It holds 19 reactions and 15 genes.
The model file names no subsystems; reactions are grouped by the subsystem or pathway that their identifiers have in BiGG, VMH, KEGG or MetaCyc, so a group may be only a fragment of its pathway.

1. 3-hydroxyisobutyryl-CoA hydrolase (3HBCOAHL), EC 3.1.2.4
   H2O + (S)-3-Hydroxyisobutyryl-CoA -> CoA + H+ + 3-Hydroxy-2-methylpropanoate  (cytosol)

2. Acetolactate synthase (ACLS), EC 2.2.1.6
   H+ + 2 Pyruvate -> (S)-2-Acetolactate + CO2  (cytosol)
   Genes: KBP50_RS16895 or (ilvB and ilvN)

3. Ketol-acid reductoisomerase (2,3-dihydroxy-3-methylbutanoate) (KARA1), EC 1.1.1.86
   (R)-2,3-Dihydroxy-3-methylbutanoate + NADP+ <-> (S)-2-Acetolactate + H+ + NADPH  (cytosol)
   Genes: ilvC

4. Acyl CoA dehydrogenase  isobutyryl CoA (ACOADH2), EC 1.3.99.2
   O2 + 2 Isobutyryl-CoA -> 2 H2O + 2 2-Methylprop-2-enoyl-CoA  (cytosol)
   Genes: KBP50_RS11570 or KBP50_RS09125

5. Dihydroxy-acid dehydratase (2,3-dihydroxy-3-methylbutanoate) (DHAD1), EC 4.2.1.9
   (R)-2,3-Dihydroxy-3-methylbutanoate -> 3-Methyl-2-oxobutanoate + H2O  (cytosol)
   Genes: ilvD

6. 2-isopropylmalate synthase (IPPS), EC 2.3.3.13
   3-Methyl-2-oxobutanoate + Acetyl-CoA + H2O -> 3-Carboxy-3-hydroxy-4-methylpentanoate + CoA + H+  (cytosol)
   Genes: KBP50_RS13250

7. 2-isopropylmalate hydratase (IPPMIb), EC 4.2.1.33
   2-Isopropylmaleate + H2O <-> 3-Carboxy-3-hydroxy-4-methylpentanoate  (cytosol)
   Genes: leuC and leuD

8. Valine dehydrogenase (VALDHr), EC 1.4.1.23, 1.4.1.9
   H2O + NAD+ + L-Valine <-> 3-Methyl-2-oxobutanoate + H+ + NADH + Ammonium  (cytosol)
   Genes: KBP50_RS08215

9. Valine transaminase (VALTA), EC 2.6.1.6
   2-Oxoglutarate + L-Valine <-> 3-Methyl-2-oxobutanoate + L-Glutamate  (cytosol)
   Genes: KBP50_RS04140

10. Isoleucine transaminase (ILETA), EC 2.6.1.42
   2-Oxoglutarate + L-Isoleucine <-> (S)-3-Methyl-2-oxopentanoate + L-Glutamate  (cytosol)
   Genes: KBP50_RS04140

11. Leucine transaminase (LEUTA), EC 2.6.1.67
   2-Oxoglutarate + L-Leucine <-> 4-Methyl-2-oxopentanoate + L-Glutamate  (cytosol)
   Genes: KBP50_RS04140

12. L leucine dehydrogenase (LLEUDr), EC 1.4.1.9
   H2O + L-Leucine + NAD+ <-> 4-Methyl-2-oxopentanoate + H+ + NADH + Ammonium  (cytosol)
   Genes: KBP50_RS08215

13. 3-isopropylmalate dehydrogenase (IPMD), EC 1.1.1.85
   3-Carboxy-2-hydroxy-4-methylpentanoate + NAD+ -> 3-Carboxy-4-methyl-2-oxopentanoate + H+ + NADH  (cytosol)
   Genes: leuB

14. 2-Oxo-4-methyl-3-carboxypentanoate decarboxylation (OMCDC), EC 1.1.1.85
   3-Carboxy-4-methyl-2-oxopentanoate + H+ -> 4-Methyl-2-oxopentanoate + CO2  (cytosol)
   Genes: none (spontaneous)

15. 3-isopropylmalate dehydratase (IPPMIa), EC 4.2.1.33
   3-Carboxy-2-hydroxy-4-methylpentanoate <-> 2-Isopropylmaleate + H2O  (cytosol)
   Genes: leuC and leuD

16. L-threonine deaminase (THRD_L), EC 4.3.1.19
   L-Threonine -> 2-Oxobutanoate + Ammonium  (cytosol)
   Genes: KBP50_RS13050 or ilvA

17. 2-aceto-2-hydroxybutanoate synthase (ACHBS), EC 2.2.1.6
   2-Oxobutanoate + H+ + Pyruvate -> (S)-2-Aceto-2-hydroxybutanoate + CO2  (cytosol)
   Genes: ilvB and ilvN

18. Ketol-acid reductoisomerase (2-Acetolactate) (KARA2), EC 1.1.1.86
   (S)-2-Aceto-2-hydroxybutanoate + H+ + NADPH <-> (R)-2,3-Dihydroxy-3-methylpentanoate + NADP+  (cytosol)
   Genes: ilvC

19. Dihydroxy-acid dehydratase (2,3-dihydroxy-3-methylpentanoate) (DHAD2), EC 4.2.1.9
   (R)-2,3-Dihydroxy-3-methylpentanoate -> (S)-3-Methyl-2-oxopentanoate + H2O  (cytosol)
   Genes: ilvD